Organism: Vulgatibacter incomptus DSM 27710, genome GCF_001263175.1 (Myxococcota); 3 of 7 orthologous groups of one pathway present.

- Dut, dUTP pyrophosphatase (dUTPase) (COG0756; EC 3.6.1.23): AKJ08_RS02040 (WP_050724536.1, 146 aa)
  dUTP + H2O = dUMP + diphosphate + H(+)
- ThyA, Thymidylate synthase (COG0207; EC 2.1.1.45): AKJ08_RS02545 (WP_050724626.1, 264 aa)
  dUMP + (6R)-5,10-methylene-5,6,7,8-tetrahydrofolate = 7,8-dihydrofolate + dTMP
- Tmk, Thymidylate kinase (COG0125; EC 2.7.4.9): AKJ08_RS04330 (WP_082342680.1, 218 aa)
  dTMP + ATP = dTDP + ADP
Not found in this genome: NrdD (COG1328), Dcd (COG0717), Dut2 (COG4508), ThyX (COG1351)

Pathway or system: Thymidylate biosynthesis.
